# Amino acid metabolism > biosynthesis > glutamate family > glutamate-derived amino acids > gamma-aminobutyrate (GABA) > glutamate decarboxylase

Organism: Panicum hallii
Source: MapMan bin assignment (PLAZA 5.0)

Genes assigned to this bin (5):
- Pahal.7G166700
- Pahal.9G110000
- Pahal.9G539500
- Pahal.7G167900
- Pahal.6G231500

Identifier: 4.1.1.1.3.1
Parent bin: Amino acid metabolism > biosynthesis > glutamate family > glutamate-derived amino acids > gamma-aminobutyrate (GABA)
